Pathway: Valine, leucine and isoleucine biosynthesis - Octopus bimaculoides (California two-spot octopus)
KEGG pathway obi00290
Organism: Octopus bimaculoides (California two-spot octopus) (Eukaryotes > Animals > other Protostomes > Mollusks)
Projected from a reference pathway through KEGG orthologs, so not all of it need apply to this organism.
Class: Metabolism > Amino acid metabolism

## Reactions
* 3-Methyl-2-oxobutanoic acid => L-Valine. L-Valine + 2-Oxoglutarate <=> 3-Methyl-2-oxobutanoic acid + L-Glutamate (R01214, EC 2.6.1.42). Catalysed by branched-chain amino acid aminotransferase: 106879281.
* (S)-3-Methyl-2-oxopentanoic acid => L-Isoleucine. L-Isoleucine + 2-Oxoglutarate <=> (S)-3-Methyl-2-oxopentanoic acid + L-Glutamate (R02199, EC 2.6.1.42). Catalysed by branched-chain amino acid aminotransferase: 106879281.
* L-Threonine => 2-Oxobutanoate. L-Threonine <=> 2-Oxobutanoate + Ammonia (R00996, EC 4.3.1.19). Catalysed by threonine dehydratase: 106882032, 106883379; L-serine/L-threonine ammonia-lyase: 106867276.
* L-Leucine <=> 4-Methyl-2-oxopentanoate. L-Leucine + 2-Oxoglutarate <=> 4-Methyl-2-oxopentanoate + L-Glutamate (R01090, EC 2.6.1.42). Catalysed by branched-chain amino acid aminotransferase: 106879281.
